phaeogem Chrysoparadoxa australica: 3,4,6-trichlorocatechol degradation
Organism: Chrysoparadoxa australica
6 reactions and 9 genes.

- 2,5-dichloro-trans-dienelactone + H2O -> 2,5-dichloromaleylacetate + H+ in the cytosol. 4-carboxymethylenebut-2-en-4-olide lactonohydrolase, encoded by (C_australica_Contig_275_3_2) or (C_australica_Contig_704_5_1) or (C_australica_Contig_1774_3_1 and C_australica_Contig_1774_4_1) or (C_australica_Contig_2206_2_1) or (C_australica_Contig_4144_2_1) or (C_australica_Contig_17012_1_1 and C_australica_Contig_1774_4_1 and C_australica_Contig_1774_3_1) or (C_australica_Contig_1774_4_1) or (C_australica_Contig_3394_1_1).
- 2,5-dichloromaleylacetate + NAD(P)H + H+ -> 2,5-dichloro-3-oxoadipate + NAD(P)+ in the cytosol. RXN-9891, encoded by C_australica_Contig_2737_2_1.
- 2,5-dichloro-3-oxoadipate -> 5-chloromaleylacetate + chloride + H+ in the cytosol. RXN-18363, no gene assigned.
- 5-chloromaleylacetate + NAD(P)H + H+ -> 5-chloro-3-oxoadipate + NAD(P)+ in the cytosol. RXN-9885, encoded by C_australica_Contig_2737_2_1.
- 5-chloro-3-oxoadipate -> 2-maleylacetate + chloride + H+ in the cytosol. RXN-18362, no gene assigned.
- 2-maleylacetate + NAD(P)H + H+ -> 3-oxoadipate + NAD(P)+ in the cytosol. 3-oxoadipate:NAD+ oxidoreductase, encoded by C_australica_Contig_2737_2_1.